Organism: Prasinoderma coloniale
Source: MapMan bin assignment (PLAZA 5.0)

Genes assigned to this bin (1):
- PRCOL_00001778

MapMan bin: Protein homeostasis > ubiquitin-proteasome system > ubiquitin-fold protein deconjugation > RUB deconjugation > COP9 signalosome complex > component CSN1
Identifier: 19.2.3.3.1.1
Parent bin: Protein homeostasis > ubiquitin-proteasome system > ubiquitin-fold protein deconjugation > RUB deconjugation > COP9 signalosome complex
